A KEGG organism pathway
Organism: Candidatus Rickettsia kotlanii (Prokaryotes > Bacteria > Alphaproteobacteria > Rickettsia)
Derived from the reference map by orthology, which does not show that the pathway is active here.
Only part of this genome's gene assignments is listed here.

Reaction sequence 1 (genes listed for only part of it):
1. Tetrahydrofolate <=> 5,10-Methylenetetrahydrofolate. 5,10-Methylenetetrahydrofolate + Glycine + H2O <=> Tetrahydrofolate + L-Serine (R00945, EC 2.1.2.1). Catalysed by glycine hydroxymethyltransferase: glyA (FLA4_02020).
2. 5,10-Methylenetetrahydrofolate <=> 5,10-Methenyltetrahydrofolate. 5,10-Methylenetetrahydrofolate + NADP+ <=> 5,10-Methenyltetrahydrofolate + NADPH (R01220, EC 1.5.1.5). Catalysed by methylenetetrahydrofolate dehydrogenase (NADP+) / methenyltetrahydrofolate cyclohydrolase: folD (FLA4_10220).
3. 5,10-Methenyltetrahydrofolate <=> 10-Formyltetrahydrofolate. 5,10-Methenyltetrahydrofolate + H2O <=> 10-Formyltetrahydrofolate + H+ (R01655, EC 3.5.4.9). Catalysed by methylenetetrahydrofolate dehydrogenase (NADP+) / methenyltetrahydrofolate cyclohydrolase: folD.
4. 10-Formyltetrahydrofolate <=> Tetrahydrofolate. Reaction R00943.

Further reactions:
* 5,10-Methylenetetrahydrofolate <=> Tetrahydrofolate. 5,10-Methylenetetrahydrofolate + dUMP + NADPH + H+ <=> Tetrahydrofolate + dTMP + NADP+ (R06613, EC 2.1.1.148). Catalysed by thymidylate synthase (FAD): thyX (FLA4_08070).

Other genes on the map:
* FLA4_11060: dihydrolipoyl dehydrogenase [K00382; EC 1.8.1.4]

Name of this pathway: One carbon pool by folate - Candidatus Rickettsia kotlanii
KEGG pathway rkt00670
Class: Metabolism > Metabolism of cofactors and vitamins
